D-alanine biosynthesis in Roseovarius bejariae

Class: Amino-acid biosynthesis. Proteins placed by automatic annotation (unreviewed entries).

Sub-pathway: D-alanine from L-alanine
Step 1 of 1: alanine racemase (EC 5.1.1.1). Genes: alr (FDP25_01930, A0A844CQE0)
  L-alanine = D-alanine [RHEA:20249]
